Molybdopterin biosynthesis in Kyrpidia tusciae DSM 2912

Class: Cofactor biosynthesis. Proteins placed by automatic annotation (unreviewed entries).

Member: molybdopterin molybdotransferase (EC 2.10.1.1). Genes: Btus_1102 (D5WWY8)
  adenylyl-molybdopterin + molybdate = Mo-molybdopterin + AMP + H(+) [RHEA:35047]
Member: GTP 3',8-cyclase (EC 4.1.99.22). Genes: moaA (Btus_2625, D5WU30)
  GTP + AH2 + S-adenosyl-L-methionine = (8S)-3',8-cyclo-7,8-dihydroguanosine 5'-triphosphate + 5'-deoxyadenosine + L-methionine + A + H(+) [RHEA:49576]
Member: cyclic pyranopterin monophosphate synthase (EC 4.6.1.17). Genes: moaC (Btus_1304, D5WXW8)
  (8S)-3',8-cyclo-7,8-dihydroguanosine 5'-triphosphate = cyclic pyranopterin phosphate + diphosphate [RHEA:49580]
Other members. Genes: Btus_2370 (D5WSL7), Btus_1305 (D5WXW9)
